One subsystem of KBase model GCF_000015225.1, a genome-scale metabolic model of Thermofilum pendens Hrk 5: 24 reactions and 20 genes.
The model file names no subsystems; reactions are grouped by the subsystem or pathway that their identifiers have in BiGG, VMH, KEGG or MetaCyc, so a group may be only a fragment of its pathway.

- ATP + CMP + H+ <=> ADP + CDP in the cytosol. ATP:CMP phosphotransferase (EC 2.7.4.14, 2.7.4.25), encoded by cmk [TPEN_RS03260].
- ATP + CDP => ADP + CTP in the cytosol. ATP:CDP phosphotransferase (EC 2.7.4.6), no gene assigned.
- CTP + trdrd => H2O + dCTP + trdox in the cytosol. 2'-Deoxyuridine 5'-triphosphate:oxydized-thioredoxin 2'-oxidoreductase (EC 1.17.4.2), encoded by TPEN_RS01705.
- H2O + H+ + dCTP => NH3 + dUTP in the cytosol. dCTP aminohydrolase (EC 3.5.4.13), encoded by dcd [TPEN_RS00695].
- NADPH + H+ + trdox <=> NADP + trdrd in the cytosol. NADPH:oxidized-thioredoxin oxidoreductase (EC 1.6.4.5, 1.8.1.9), encoded by TPEN_RS00205.
- UTP + trdrd => H2O + dUTP + trdox in the cytosol. 2'-Deoxyuridine 5'-triphosphate:oxydized-thioredoxin 2'-oxidoreductase (EC 1.17.4.2), encoded by TPEN_RS01705.
- UDP + trdrd => H2O + dUDP + trdox in the cytosol. 2'-Deoxyuridine 5'-diphosphate:oxidized-thioredoxin 2'-oxidoreductase (EC 1.17.4.1), no gene assigned.
- ADP + dUDP => ATP + H+ + dUMP in the cytosol. ATP:dUMP phosphotransferase (EC 2.7.4.4, 2.7.4.9), no gene assigned.
- H2O + dUMP => Phosphate + Deoxyuridine in the cytosol. 2'-Deoxyuridine 5'-monophosphate phosphohydrolase (EC 3.1.3.5), encoded by TPEN_RS00705 and surE [TPEN_RS05180].
- Phosphate + Deoxyuridine <=> Uracil + deoxyribose-1-phosphate in the cytosol. deoxyuridine:orthophosphate 2-deoxy-D-ribosyltransferase (EC 2.4.2.1, 2.4.2.23, 2.4.2.3), encoded by TPEN_RS00315 and udp [TPEN_RS06360] and TPEN_RS00625 and TPEN_RS00305.
- Uracil + PRPP => PPi + H+ + UMP in the cytosol. UMP:diphosphate phospho-alpha-D-ribosyltransferase (EC 2.4.2.9), encoded by upp [TPEN_RS00240].
- 5-10-Methylenetetrahydrofolate + dUMP => dTMP + Dihydrofolate in the cytosol. 5,10-Methylenetetrahydrofolate:dUMP C-methyltransferase (EC 2.1.1.45), encoded by TPEN_RS04890.
- ATP + H+ + dTMP <=> ADP + dTDP in the cytosol. ATP:dTMP phosphotransferase (EC 2.7.4.12, 2.7.4.13, 2.7.4.9), encoded by tmk [TPEN_RS05290].
- ATP + NH3 + UTP <=> ADP + Phosphate + CTP + 2 H+ in the cytosol. UTP:ammonia ligase(ADP-forming) (EC 6.3.4.2), encoded by TPEN_RS05980.
- H2O + CTP + H+ => NH3 + UTP in the cytosol. CTP aminohydrolase (EC 3.5.4.13), encoded by dcd [TPEN_RS00695].
- H2O + ATP + L-Glutamine + UTP => ADP + Phosphate + L-Glutamate + CTP + 2 H+ in the cytosol. UTP:L-glutamine amido-ligase (ADP-forming) (EC 6.3.4.2), encoded by TPEN_RS05980.
- ATP + H+ + dCMP <=> ADP + dCDP in the cytosol. ATP:dCMP phosphotransferase (EC 2.7.4.14, 2.7.4.25), encoded by cmk [TPEN_RS03260].
- PRPP + Orotate => PPi + H+ + Orotidylic acid in the cytosol. Orotidine-5'-phosphate:diphosphate phospho-alpha-D-ribosyl-transferase (EC 2.4.2.10), encoded by pyrE [TPEN_RS05905].
- H+ + Orotidylic acid => CO2 + UMP in the cytosol. orotidine-5'-phosphate carboxy-lyase (UMP-forming) (EC 4.1.1.23), encoded by TPEN_RS05900.
- H2O + S-Dihydroorotate <=> H+ + N-Carbamoyl-L-aspartate in the cytosol. (S)-Dihydroorotate amidohydrolase (EC 3.5.2.3), encoded by TPEN_RS05960.
- ITP + Cytidine <=> CMP + H+ + IDP in the cytosol. ITP:cytidine 5'-phosphotransferase (EC 2.7.1.48), encoded by cmk [TPEN_RS03260].
- L-Aspartate + Carbamoylphosphate => Phosphate + H+ + N-Carbamoyl-L-aspartate in the cytosol. Carbamoyl-phosphate:L-aspartate carbamoyltransferase (EC 2.1.3.2), encoded by pyrB [TPEN_RS05950] or pyrI [TPEN_RS05955].
- H2O + UppppU => UTP + H+ + UMP in the cytosol. P1,P4-bis(5'-uridyl)-tetraphosphate uridylohydrolase (EC 3.6.1.17), encoded by TPEN_RS05205.
- ATP + UDP => ADP + UTP in the cytosol. ATP:UDP phosphotransferase (EC 2.7.4.6), no gene assigned.

Subsystem: Pyrimidine metabolism